Organism: Manacus vitellinus. Proteins placed by automatic annotation (unreviewed entries).

Sub-pathway: acetoacetate and fumarate from L-phenylalanine
Step 1 of 6: phenylalanine 4-monooxygenase (EC 1.14.16.1). Genes: N305_09347 (A0A093QD43)
  (6R)-L-erythro-5,6,7,8-tetrahydrobiopterin + L-phenylalanine + O2 = (4aS,6R)-4a-hydroxy-L-erythro-5,6,7,8-tetrahydrobiopterin + L-tyrosine [RHEA:20273]
Step 2 of 6: tyrosine transaminase (EC 2.6.1.5); aromatic-amino-acid transaminase (EC 2.6.1.57). Genes: N305_04735 (A0A093SMX5)
  L-tyrosine + 2-oxoglutarate = 3-(4-hydroxyphenyl)pyruvate + L-glutamate [RHEA:15093]
Step 4 of 6: homogentisate 1,2-dioxygenase (EC 1.13.11.5). Genes: N305_06290 (A0A093Q057)
  homogentisate + O2 = 4-maleylacetoacetate + H(+) [RHEA:15449]
Step 5 of 6: maleylacetoacetate isomerase (EC 5.2.1.2). Genes: N305_01042 (A0A093QCH5)
  4-maleylacetoacetate = 4-fumarylacetoacetate [RHEA:14817]
Step 6 of 6: fumarylacetoacetase (EC 3.7.1.2). Genes: N305_00718 (A0A093Q720)
  4-fumarylacetoacetate + H2O = acetoacetate + fumarate + H(+) [RHEA:10244]

Pathway: L-phenylalanine degradation (amino-acid degradation) in Manacus vitellinus.
